Glycolysis in Calorimonas adulescens

Class: Carbohydrate degradation. Proteins placed by automatic annotation (unreviewed entries).

Sub-pathway: D-glyceraldehyde 3-phosphate and glycerone phosphate from D-glucose
Step 3 of 4: 6-phosphofructokinase (EC 2.7.1.11). Genes: pfkA (FWJ32_01850, A0A5D8QF19)
  beta-D-fructose 6-phosphate + ATP = beta-D-fructose 1,6-bisphosphate + ADP + H(+) [RHEA:16109]

Sub-pathway: D-glyceraldehyde 3-phosphate from glycerone phosphate
Step 1 of 1: triose-phosphate isomerase (EC 5.3.1.1). Genes: tpiA (FWJ32_10185, A0A5D8Q9P2)
  D-glyceraldehyde 3-phosphate = dihydroxyacetone phosphate [RHEA:18585]

Sub-pathway: pyruvate from D-glyceraldehyde 3-phosphate
Step 2 of 5: phosphoglycerate kinase (EC 2.7.2.3). Genes: pgk (FWJ32_10190, A0A5D8Q9P0)
  (2R)-3-phosphoglycerate + ATP = (2R)-3-phospho-glyceroyl phosphate + ADP [RHEA:14801]
Step 3 of 5: phosphoglycerate mutase (2,3-diphosphoglycerate-dependent) (EC 5.4.2.11); phosphoglycerate mutase (2,3-diphosphoglycerate-independent) (EC 5.4.2.12). Genes: gpmI (FWJ32_10180, A0A5D8Q9G8)
  (2R)-2-phosphoglycerate = (2R)-3-phosphoglycerate [RHEA:15901]
Step 4 of 5: phosphopyruvate hydratase (EC 4.2.1.11). Genes: FWJ32_08030 (A0A5D8QA97), eno (FWJ32_10175, A0A5D8QAR5)
  (2R)-2-phosphoglycerate = phosphoenolpyruvate + H2O [RHEA:10164]
Step 5 of 5: pyruvate kinase (EC 2.7.1.40). Genes: pyk (FWJ32_01845, A0A5D8QEF0)
  pyruvate + ATP = phosphoenolpyruvate + ADP + H(+) [RHEA:18157]
